Pathway: Citrate cycle (TCA cycle) - Mycolicibacterium smegmatis MC2 155
KEGG pathway msg00020
Organism: Mycolicibacterium smegmatis MC2 155 (Prokaryotes > Bacteria > Actinomycetota > Mycolicibacterium)
Derived from the reference map by orthology, which does not show that the pathway is active here.
Class: Metabolism > Carbohydrate metabolism

Citrate cycle (TCA cycle, Krebs cycle) (module M00009, complete in this genome):
1) Acetyl-CoA + Oxaloacetate <=> Citrate. Citrate + CoA <=> Acetyl-CoA + H2O + Oxaloacetate (R00351, EC 2.3.3.1, 2.3.3.5). Catalysed by citrate synthase: MSMEI_3940, gltA2 (MSMEI_5522), citA (MSMEI_5526); 2-methylcitrate synthase: gltA1 (MSMEI_6468).
2) Citrate <=> Isocitrate. Citrate <=> cis-Aconitate + H2O (R01325, EC 4.2.1.3). Catalysed by aconitate hydratase A / 2-methylisocitrate dehydratase: MSMEI_1081, acn (MSMEI_3062). Then: Isocitrate <=> cis-Aconitate + H2O (R01900, EC 4.2.1.3). Catalysed by aconitate hydratase A / 2-methylisocitrate dehydratase: MSMEI_1081, acn. Alternatively: Citrate <=> Isocitrate (R01324, EC 4.2.1.3). Catalysed by aconitate hydratase A / 2-methylisocitrate dehydratase: MSMEI_1081, acn.
3) Isocitrate => 2-Oxoglutarate. Isocitrate + NADP+ <=> Oxalosuccinate + NADPH + H+ (R01899, EC 1.1.1.42). Catalysed by isocitrate dehydrogenase: icd2 (MSMEI_1615). Then: Oxalosuccinate <=> 2-Oxoglutarate + CO2 (R00268, EC 1.1.1.42). Catalysed by isocitrate dehydrogenase: icd2. Alternatively: Isocitrate + NADP+ <=> 2-Oxoglutarate + CO2 + NADPH + H+ (R00267, EC 1.1.1.42). Catalysed by isocitrate dehydrogenase: icd2.
4) 2-Oxoglutarate + Enzyme N6-(lipoyl)lysine => [Dihydrolipoyllysine-residue succinyltransferase] S-succinyldihydrolipoyllysine. 2-Oxoglutarate + Thiamin diphosphate <=> 3-Carboxy-1-hydroxypropyl-ThPP + CO2 (R00621, EC 1.2.4.2). Catalysed by multifunctional 2-oxoglutarate metabolism enzyme: sucA (MSMEI_4922). Then: 3-Carboxy-1-hydroxypropyl-ThPP + Enzyme N6-(lipoyl)lysine <=> [Dihydrolipoyllysine-residue succinyltransferase] S-succinyldihydrolipoyllysine + Thiamin diphosphate (R03316, EC 1.2.4.2). Catalysed by multifunctional 2-oxoglutarate metabolism enzyme: sucA. Alternatively: 2-Oxoglutarate + Enzyme N6-(lipoyl)lysine <=> [Dihydrolipoyllysine-residue succinyltransferase] S-succinyldihydrolipoyllysine + CO2 (R01700, EC 1.2.4.2). Catalysed by multifunctional 2-oxoglutarate metabolism enzyme: sucA.
5) [Dihydrolipoyllysine-residue succinyltransferase] S-succinyldihydrolipoyllysine <=> Succinyl-CoA + Enzyme N6-(dihydrolipoyl)lysine. Succinyl-CoA + Enzyme N6-(dihydrolipoyl)lysine <=> CoA + [Dihydrolipoyllysine-residue succinyltransferase] S-succinyldihydrolipoyllysine (R02570, EC 2.3.1.61). Catalysed by multifunctional 2-oxoglutarate metabolism enzyme: sucA.
6) Enzyme N6-(dihydrolipoyl)lysine <=> Enzyme N6-(lipoyl)lysine. Enzyme N6-(dihydrolipoyl)lysine + NAD+ <=> Enzyme N6-(lipoyl)lysine + NADH + H+ (R07618, EC 1.8.1.4). Catalysed by dihydrolipoyl dehydrogenase: lpd (MSMEI_0882), lpd (MSMEI_4336).
Alternative to steps 4-5: 2-Oxoglutarate <=> Succinyl-CoA. 2 Reduced ferredoxin + Succinyl-CoA + CO2 + 2 H+ <=> 2 Oxidized ferredoxin + 2-Oxoglutarate + CoA (R01197, EC 1.2.7.11, 1.2.7.3). Catalysed by 2-oxoglutarate/2-oxoacid ferredoxin oxidoreductase subunit alpha: MSMEI_4528; 2-oxoglutarate/2-oxoacid ferredoxin oxidoreductase subunit beta: MSMEI_4527.
7) Succinyl-CoA <=> Succinate. ATP + Succinate + CoA <=> ADP + Orthophosphate + Succinyl-CoA (R00405, EC 6.2.1.5). Catalysed by succinyl-CoA synthetase alpha subunit: sucD (MSMEI_5372); succinyl-CoA synthetase beta subunit: sucC (MSMEI_5373).
8) Succinate <=> Fumarate. Quinone + Succinate <=> Hydroquinone + Fumarate (R02164, EC 1.3.5.1). Catalysed by succinate dehydrogenase flavoprotein subunit: MSMEI_0408, sdhA (MSMEI_1630), MSMEI_1653; succinate dehydrogenase iron-sulfur subunit: MSMEI_0407, sdhB (MSMEI_1629); succinate dehydrogenase cytochrome b subunit: sdhC (MSMEI_1632); succinate dehydrogenase membrane anchor subunit: sdhD (MSMEI_1631).
9) Fumarate <=> (S)-Malate. (S)-Malate <=> Fumarate + H2O (R01082, EC 4.2.1.2). Catalysed by fumarate hydratase, class I: MSMEI_2910; fumarate hydratase, class II: fumC (MSMEI_5102).
10) (S)-Malate => Oxaloacetate. (S)-Malate + Quinone <=> Oxaloacetate + Hydroquinone (R00361, EC 1.1.5.4). Catalysed by malate dehydrogenase (quinone): mqo (MSMEI_2551).

Pyruvate oxidation, pyruvate => acetyl-CoA (module M00307, complete in this genome):
1) Pyruvate + Thiamin diphosphate => 2-(alpha-Hydroxyethyl)thiamine diphosphate. Pyruvate + Thiamin diphosphate <=> 2-(alpha-Hydroxyethyl)thiamine diphosphate + CO2 (R00014, EC 1.2.4.1). Catalysed by pyruvate dehydrogenase E1 component: MSMEI_2410, aceE (MSMEI_4223).
2) 2-(alpha-Hydroxyethyl)thiamine diphosphate + Enzyme N6-(lipoyl)lysine <=> [Dihydrolipoyllysine-residue acetyltransferase] S-acetyldihydrolipoyllysine + Thiamin diphosphate (R03270, EC 1.2.4.1). Catalysed by pyruvate dehydrogenase E1 component: MSMEI_2410, aceE.
3) [Dihydrolipoyllysine-residue acetyltransferase] S-acetyldihydrolipoyllysine <=> Acetyl-CoA + Enzyme N6-(dihydrolipoyl)lysine. Acetyl-CoA + Enzyme N6-(dihydrolipoyl)lysine <=> CoA + [Dihydrolipoyllysine-residue acetyltransferase] S-acetyldihydrolipoyllysine (R02569, EC 2.3.1.12). Catalysed by pyruvate dehydrogenase E2 component (dihydrolipoyllysine-residue acetyltransferase): sucB (MSMEI_4182).
Alternative to steps 1-3: Pyruvate => Acetyl-CoA. Pyruvate + CoA + NAD+ <=> Acetyl-CoA + CO2 + NADH + H+ (R00209, EC 1.2.1.104). Catalysed by pyruvate dehydrogenase E1 component: MSMEI_2410, aceE; dihydrolipoyl dehydrogenase: lpd; pyruvate dehydrogenase E2 component (dihydrolipoyllysine-residue acetyltransferase): sucB. Alternatively: 2 Reduced ferredoxin + Acetyl-CoA + CO2 + 2 H+ <=> 2 Oxidized ferredoxin + Pyruvate + CoA (R01196, EC 1.2.7.11). Catalysed by 2-oxoglutarate/2-oxoacid ferredoxin oxidoreductase subunit alpha: MSMEI_4528; 2-oxoglutarate/2-oxoacid ferredoxin oxidoreductase subunit beta: MSMEI_4527.
4) Enzyme N6-(dihydrolipoyl)lysine <=> Enzyme N6-(lipoyl)lysine. Reaction R07618 (lpd), as in step 6 of module M00009.

Further reactions:
Oxaloacetate => Phosphoenolpyruvate. GTP + Oxaloacetate <=> GDP + Phosphoenolpyruvate + CO2 (R00431, EC 4.1.1.32). Catalysed by phosphoenolpyruvate carboxykinase (GTP): pckG (MSMEI_0248).
Oxaloacetate => Phosphoenolpyruvate. ITP + Oxaloacetate <=> IDP + Phosphoenolpyruvate + CO2 (R00726, EC 4.1.1.32). Catalysed by phosphoenolpyruvate carboxykinase (GTP): pckG.
Pyruvate => Oxaloacetate. ATP + Pyruvate + HCO3- <=> ADP + Orthophosphate + Oxaloacetate (R00344, EC 6.4.1.1). Catalysed by pyruvate carboxylase: pca (MSMEI_2351), pca (MSMEI_6469).

Modules complete in this genome:
Citrate cycle, first carbon oxidation, oxaloacetate => 2-oxoglutarate (M00010)
Citrate cycle, second carbon oxidation, 2-oxoglutarate => oxaloacetate (M00011)
Gluconeogenesis, oxaloacetate => fructose-6P (M00003)
Citrate cycle (TCA cycle, Krebs cycle) (M00009)
Pyruvate oxidation, pyruvate => acetyl-CoA (M00307)
Methylcitrate cycle (M00982)
